A KEGG organism pathway
Organism: Brucella inopinata (Prokaryotes > Bacteria > Alphaproteobacteria > Brucella)
Genes are placed on KEGG's reference pathway by orthology. The organism may not use every step.

[Interactions and regulation (reference wiring, genes placed by orthology)]
- BR141012304_10742 [MMAB] activates Cob(II)alamin by binding.
- Cobamide coenzyme activates bhbA.

[Genes]
- BR141012304_10742: ATP:cob(I)alamin adenosyltransferase, putative [K00798; EC 2.5.1.17]
- bhbA (BR141012304_11501): methylmalonyl-CoA mutase [K01847; EC 5.4.99.2]
- metH (BR141012304_10381): B12-dependent methionine synthase [K00548; EC 2.1.1.13]

This pathway is Cobalamin transport and metabolism - Brucella inopinata.
KEGG pathway bio04980
Class: Organismal Systems > Digestive system
